Reactions with no subsystem in Prevotella salivae DSM 15606
Subsystem of AGORA2 Prevotella salivae DSM 15606, a genome-scale metabolic model of Prevotella salivae DSM 15606, version 2.01. It holds 1 reaction.

- 0.0078094 acyl carrier protein + 0.092476 Peptidoglycan polymer (n subunits) + 0.50006 L-alanine + 0.0078094 S-Adenosyl-L-methionine + 0.28827 L-arginine + 0.23468 L-asparagine + 0.23468 L-aspartate + 40.1701 ATP + 0.0078094 calcium(2+) + 0.0078094 Chloride + 0.0078094 Coenzyme A + 0.0078094 Co2+ + 0.025039 core oligosaccharide lipid A + 0.12988 CTP + 0.0078094 Cu2+ + 0.08898 L-cysteine + 0.011747 dATP + 0.011747 dCTP + 0.011747 dGTP + DNA replication + 0.02504 dTDP-L-rhamnose + 0.011747 dTTP + 0.0078094 Flavin adenine dinucleotide oxidized + 0.0078094 Fe2+ + 0.0078094 Fe3+ + 0.25601 L-glutamine + 0.25601 L-glutamate + 0.5958 Glycine + 0.2091 GTP + 34.7965 Water + 0.092623 L-histidine + 0.28255 L-isoleucine + 0.0078094 potassium + 0.02504 KDO(2)-lipid IV(A) with laurate + 0.43866 L-leucine + 0.33355 L-lysine + 0.14934 L-methionine + 0.0078094 magnesium + 0.0078094 Mn2+ + 0.0078094 Nicotinamide adenine dinucleotide + 0.0078094 Nicotinamide adenine dinucleotide phosphate + 0.18056 L-phenylalanine + 0.21543 L-proline + Protein biosynthesis + 0.0078094 Pyridoxal 5-phosphate + 0.0078094 Riboflavin + RNA transcription + 0.2097 L-serine + 0.0078094 sulfate + 0.24665 L-threonine + 0.055157 L-tryptophan + 0.13425 L-tyrosine + 0.092476 Undecaprenyl diphosphate + 0.14027 UTP + 0.4116 L-valine + 0.0078094 Zinc => 0.092476 Peptidoglycan polymer (n-1 subunits) + 40 ADP + 0.0078094 apoprotein + Produced biomass + 40 proton + 39.9922 hydrogenphosphate + 0.6024 Diphosphate in the cytoplasm. biomass525, no gene assigned.